Proline degradation in Natronoglycomyces albus DSM 106290

Genome GCF_016925535.1 (Actinomycetota); 2 of 2 orthologous groups present.

- AdhE, Succinate-semialdehyde dehydrogenase (COG1012; EC 1.2.1.16): JQS30_RS00240 (WP_213171419.1, 480 aa), JQS30_RS00300 (WP_213171430.1, 492 aa), JQS30_RS01455 (WP_213171634.1, 498 aa), JQS30_RS02110 (WP_213171757.1, 287 aa), JQS30_RS02115 (WP_213171758.1, 479 aa), JQS30_RS06060 (WP_213172474.1, 482 aa), JQS30_RS13205 (WP_213170713.1, 542 aa), JQS30_RS15605 (WP_213171159.1, 476 aa), JQS30_RS16060 (WP_213171246.1, 464 aa)
  (1) succinate semialdehyde + NADP(+) + H2O = succinate + NADPH + 2 H(+). (2) succinate semialdehyde + NAD(+) + H2O = succinate + NADH + 2 H(+)
- PutA, Proline dehydrogenase (COG0506; EC 1.5.5.2): JQS30_RS02445 (WP_213171820.1, 306 aa)
  L-proline + a quinone = (S)-1-pyrroline-5-carboxylate + a quinol + H(+)
